Glycolysis / Gluconeogenesis in Erythrobacter litoralis HTCC2594
Subsystem of EMBL GEMs Erythrobacter litoralis HTCC2594, a genome-scale metabolic model of Erythrobacter litoralis HTCC2594. It holds 16 reactions and 16 genes.
The model file names no subsystems; reactions are grouped by the subsystem or pathway that their identifiers have in BiGG, VMH, KEGG or MetaCyc, so a group may be only a fragment of its pathway.

1. Enolase, EC 4.2.1.11
   D-Glycerate 2-phosphate <-> H2O + Phosphoenolpyruvate  (cytosol)
   Genes: WP_011414076.1

2. Pyruvate kinase, EC 2.7.1.40
   ADP + H+ + Phosphoenolpyruvate -> ATP + Pyruvate  (cytosol)
   Genes: WP_011413766.1 or WP_011415811.1

3. Fructose-bisphosphate aldolase, EC 4.1.2.13
   D-Fructose 1,6-bisphosphate <-> Dihydroxyacetone phosphate + Glyceraldehyde 3-phosphate  (cytosol)
   Genes: WP_011413975.1

4. Triose-phosphate isomerase, EC 5.3.1.1
   Dihydroxyacetone phosphate <-> Glyceraldehyde 3-phosphate  (cytosol)
   Genes: WP_011413971.1 or WP_011414222.1

5. Glyceraldehyde-3-phosphate dehydrogenase, EC 1.2.1.59
   Glyceraldehyde 3-phosphate + NAD+ + Phosphate <-> 3-Phospho-D-glyceroyl phosphate + H+ + NADH  (cytosol)
   Genes: WP_011413970.1

6. Glyceraldehyde-3-phosphate dehydrogenase (NAD(P)+) (phosphorylating), EC 1.2.1.59
   3-Phospho-D-glyceroyl phosphate + H+ + NADPH -> Glyceraldehyde 3-phosphate + NADP+ + Phosphate  (cytosol)
   Genes: WP_011413970.1

7. Phosphoglycerate kinase, EC 2.7.2.3
   3-Phospho-D-glycerate + ATP <-> 3-Phospho-D-glyceroyl phosphate + ADP  (cytosol)
   Genes: WP_011413971.1

8. Fructose-bisphosphatase, EC 3.1.3.11
   D-Fructose 1,6-bisphosphate + H2O -> D-Fructose 6-phosphate + Phosphate  (cytosol)
   Genes: WP_011415671.1 or WP_011415675.1

9. Glucose 6 phosphate isomerase, EC 5.3.1.9
   Beta D glucose 6 phosphate <-> D-Fructose 6-phosphate  (cytosol)
   Genes: WP_011413898.1

10. Glucose-6-phosphate isomerase, EC 5.3.1.9
   D-Glucose 6-phosphate <-> D-Fructose 6-phosphate  (cytosol)
   Genes: WP_011413898.1

11. Hexokinase (D-glucose:ATP), EC 2.7.1.2
   ATP + D-Glucose -> ADP + D-Glucose 6-phosphate + H+  (cytosol)
   Genes: WP_011413077.1

12. PEPCK re, EC 4.1.1.32
   GTP + Oxaloacetate -> CO2 + GDP + Phosphoenolpyruvate  (cytosol)
   Genes: WP_081432272.1

13. Phosphoglycerate mutase, EC 5.4.2.12
   D-Glycerate 2-phosphate <-> 3-Phospho-D-glycerate  (cytosol)
   Genes: WP_011413424.1 or WP_011415631.1

14. Glycogen phosphorylase
   Glycogen + Phosphate -> D-Glucose 1-phosphate  (cytosol)

15. Glucose-1-phosphate adenylyltransferase, EC 2.7.7.27
   ATP + D-Glucose 1-phosphate + H+ -> ADPglucose + Diphosphate  (cytosol)
   Genes: WP_011415376.1

16. Glycogen synthase (ADPGlc), EC 2.4.1.21
   ADPglucose -> ADP + Glycogen + H+  (cytosol)
   Genes: WP_011413545.1